# Alcoholism - Bubalus kerabau (carabao)
KEGG pathway bke05034
Organism: Bubalus kerabau (carabao) (Eukaryotes > Animals > Mammals > Artiodactyla)
Derived from the reference map by orthology, which does not show that the pathway is active here.
Only part of this genome's gene assignments is listed here.
Class: Human Diseases > Substance dependence

Alcoholism, also called dependence on alcohol (ethanol), is a chronic relapsing disorder that is progressive and has serious detrimental health outcomes. As one of the primary mediators of the rewarding effects of alcohol, dopaminergic ventral tegmental area (VTA) projections to the nucleus accumbens (NAc) have been identified. Acute exposure to alcohol stimulates dopamine release into the NAc, which activates D1 receptors, stimulating PKA signaling and subsequent CREB-mediated gene expression, whereas chronic alcohol exposure leads to an adaptive downregulation of this pathway, in particular of CREB function. The decreased CREB function in the NAc may promote the intake of drugs of abuse to achieve an increase in reward and thus may be involved in the regulation of positive affective states of addiction. PKA signaling also affects NMDA receptor activity and may play an important role in neuroadaptation in response to chronic alcohol exposure.

Interactions and regulation (reference wiring, genes placed by orthology):
Ethanol inhibits GRIN1 group (GRIN1, GRIN2A, GRIN2C, GRIN2D, GRIN3B).
HDAC2 group (HDAC2, HDAC1, HDAC3, HDAC5, HDAC4, HDAC6, HDAC7, HDAC8, HDAC9, HDAC10, HDAC11) binds the complex of 129619696 [H2A]/129645570 [H2A] + 129638989 [H2B] group (129638989 [H2B], 129641498 [H2B], 129645596 [H2B], 129653387 [H2B], 129654800 [H2B], 129654805 [H2B], 129654808 [H2B]).
Dopamine activates DRD2 and DRD1.
DRD2 activates GNAI2 group (GNAI2, GNAI3, GNAI1, GNB1, GNB5, GNG3, GNG4, GNG5, GNG7, GNG10, GNG11, GNG14, GNG12, GNGT2, 129637942 [GNG5], 129641443 [GNG10]).
GNAI2 group activates ADCY5.
ADCY5 activates 3',5'-Cyclic AMP.
3',5'-Cyclic AMP activates PRKACA/PRKACB.
PRKACA/PRKACB activates CREB1 group (CREB1, ATF2, ATF4, CREB3L1, CREB3L3, CREB3, CREB3L4, CREB3L2, CREB5, ATF6B, 129630924 [ATF4]) by phosphorylation.
CREB1 group induces expression of CRH, NPY and BDNF.
Ethanol inhibits SLC29A3/SLC29A1/SLC29A2.
Adenosine activates ADORA2A/ADORA2B.
SOS2/SOS1 activates HRAS/KRAS/NRAS.
HRAS/KRAS/NRAS activates ARAF/BRAF/RAF1.
ARAF/BRAF/RAF1 activates MAP2K1 by phosphorylation.
MAP2K1 activates MAPK1/MAPK3 by phosphorylation.
MAPK1/MAPK3 indirectly induces expression of PDYN.
CALML4 group (CALML4, CALM1, CALM2, CALM3, CALML6, 129624944 [CALM], 129655388 [CALM], 129659033 [CALM]) activates CAMKK1/CAMKK2 and HRAS/KRAS/NRAS.
MAPK1/MAPK3 indirectly activates CREB1 group.
CREB1 group induces expression of FOSB.
PPP1CB/PPP1CC/PPP1CA inhibits GRIN1 group by dephosphorylation.
PRKACA/PRKACB activates GRIN1 group by phosphorylation.

Genes:
MAOA (129638522): monoamine oxidase [K00274; EC 1.4.3.4]
MAOB (129639410): monoamine oxidase [K00274; EC 1.4.3.4]
TH (129653551): tyrosine 3-monooxygenase [K00501; EC 1.14.16.2]
CAMKK1 (129649445): calcium/calmodulin-dependent protein kinase kinase 1 [K00908; EC 2.7.11.17]
DDC (129658838): aromatic-L-amino-acid/L-tryptophan decarboxylase [K01593; EC 4.1.1.28, 4.1.1.105]
CALML4 (129620953): calmodulin [K02183]
CALM1 (129621912): calmodulin [K02183]
CALM2 (129623033): calmodulin [K02183]
129624944: calmodulin [K02183]
CALM3 (129630915): calmodulin [K02183]
CALML6 (129654293): calmodulin [K02183]
129655388: calmodulin [K02183]
129659033: calmodulin [K02183]
HRAS (129652171): GTPase HRas [K02833]
SOS2 (129621308): son of sevenless [K03099]
SOS1 (129622942): son of sevenless [K03099]
DRD1 (129620827): dopamine receptor D1 [K04144]
DRD2 (129628019): dopamine receptor D2 [K04145]
ADORA2A (129629623): adenosine receptor A2a [K04266]
ADORA2B (129649220): adenosine receptor A2b [K04267]
PRKACA (129624783): protein kinase A [K04345; EC 2.7.11.11]
PRKACB (129655220): protein kinase A [K04345; EC 2.7.11.11]
GNG14 (129642002): guanine nucleotide-binding protein G(I)/G(S)/G(O) subunit gamma-12 [K04347]
GNG12 (129655292): guanine nucleotide-binding protein G(I)/G(S)/G(O) subunit gamma-12 [K04347]
BDNF (129629252): brain-derived neurotrophic factor [K04355]
GRB2 (129648635): growth factor receptor-bound protein 2 [K04364]
BRAF (129659580): B-Raf proto-oncogene serine/threonine-protein kinase [K04365; EC 2.7.11.1]
RAF1 (129634939): RAF proto-oncogene serine/threonine-protein kinase [K04366; EC 2.7.11.1]
MAP2K1 (129620923): mitogen-activated protein kinase kinase 1 [K04368; EC 2.7.12.2]
MAPK1 (129629641): mitogen-activated protein kinase 1/3 [K04371; EC 2.7.11.24]
MAPK3 (129637806): mitogen-activated protein kinase 1/3 [K04371; EC 2.7.11.24]
129630924: cyclic AMP-dependent transcription factor ATF-4 [K04374]
ATF4 (129642326): cyclic AMP-dependent transcription factor ATF-4 [K04374]
ATF2 (129646261): cyclic AMP-dependent transcription factor ATF-2 [K04450]
GNB1 (129653142): guanine nucleotide-binding protein G(I)/G(S)/G(T) subunit beta-1 [K04536]
GNB5 (129621459): guanine nucleotide-binding protein subunit beta-5 [K04539]
GNG3 (129652418): guanine nucleotide-binding protein G(I)/G(S)/G(O) subunit gamma-3 [K04540]
GNG4 (129657968): guanine nucleotide-binding protein G(I)/G(S)/G(O) subunit gamma-4 [K04541]
129637942: guanine nucleotide-binding protein G(I)/G(S)/G(O) subunit gamma-5 [K04542]
GNG5 (129655215): guanine nucleotide-binding protein G(I)/G(S)/G(O) subunit gamma-5 [K04542]
GNG7 (129628104): guanine nucleotide-binding protein G(I)/G(S)/G(O) subunit gamma-7 [K04543]
129641443: guanine nucleotide-binding protein G(I)/G(S)/G(O) subunit gamma-10 [K04545]
GNG10 (129650646): guanine nucleotide-binding protein G(I)/G(S)/G(O) subunit gamma-10 [K04545]
GNG11 (129658890): guanine nucleotide-binding protein G(I)/G(S)/G(O) subunit gamma-11 [K04546]
GNGT2 (129651283): guanine nucleotide-binding protein G(I)/G(S)/G(O) subunit gamma-T2 [K04549]
GNAI2 (129634986): guanine nucleotide-binding protein G(i) subunit alpha [K04630]
GNAI3 (129655005): guanine nucleotide-binding protein G(i) subunit alpha [K04630]
GNAI1 (129659070): guanine nucleotide-binding protein G(i) subunit alpha [K04630]
SLC6A3 (129633111): solute carrier family 6 (neurotransmitter transporter, dopamine) member 3 [K05036]
GRIN1 (129623765): glutamate receptor ionotropic, NMDA 1 [K05208]
GRIN2A (129637392): glutamate receptor ionotropic, NMDA 2A [K05209]
GRIN2C (129648614): glutamate receptor ionotropic, NMDA 2C [K05211]
GRIN2D (129630945): glutamate receptor ionotropic, NMDA 2D [K05212]
GRIN3B (129629185): glutamate receptor ionotropic, NMDA 3B [K05214]
NPY (129658582): neuropeptide Y [K05232]
CRH (129626731): corticotropin-releasing hormone [K05256]
CREB1 (129646699): cyclic AMP-responsive element-binding protein 1 [K05870]
HDAC2 (129619781): histone deacetylase 1/2 [K06067; EC 3.5.1.98]
HDAC1 (129646904): histone deacetylase 1/2 [K06067; EC 3.5.1.98]
PPP1CB (129623321): serine/threonine-protein phosphatase PP1 catalytic subunit [K06269; EC 3.1.3.16]
PPP1CC (129629558): serine/threonine-protein phosphatase PP1 catalytic subunit [K06269; EC 3.1.3.16]
PPP1CA (129652265): serine/threonine-protein phosphatase PP1 catalytic subunit [K06269; EC 3.1.3.16]
SHC1 (129654671): SHC-transforming protein 1 [K06279]
CAMKK2 (129630377): calcium/calmodulin-dependent protein kinase kinase 2 [K07359; EC 2.7.11.17]
KRAS (129646279): GTPase KRas [K07827]
NRAS (129654901): GTPase NRas [K07828]
ADCY5 (129643624): adenylate cyclase 5 [K08045; EC 4.6.1.1]
SLC18A2 (129636959): MFS transporter, DHA1 family, solute carrier family 18 (vesicular amine transporter), member A1/2 [K08155]
SLC18A1 (129650323): MFS transporter, DHA1 family, solute carrier family 18 (vesicular amine transporter), member A1/2 [K08155]
ARAF (129638604): A-Raf proto-oncogene serine/threonine-protein kinase [K08845; EC 2.7.11.1]
FOSB (129630966): protein FosB [K09029]
CREB5 (129659281): cyclic AMP-responsive element-binding protein 5 [K09047]
CREB3L1 (129627625): cyclic AMP-responsive element-binding protein 3 [K09048]
CREB3L3 (129642077): cyclic AMP-responsive element-binding protein 3 [K09048]
CREB3 (129650223): cyclic AMP-responsive element-binding protein 3 [K09048]
CREB3L4 (129654705): cyclic AMP-responsive element-binding protein 3 [K09048]
CREB3L2 (129659554): cyclic AMP-responsive element-binding protein 3 [K09048]
ATF6B (129645770): cyclic AMP-dependent transcription factor ATF-6 beta [K09049]
129619696: core histone macro-H2A.2 [K11251]
129645570: histone H2A type 1-H-like [K11251]
129638989: late histone H2B.L4-like [K11252]
129641498: histone H2B type 1-K-like [K11252]
129645596: histone H2B type 1-C/E/F/G/I-like [K11252]
129653387: histone H2B type 1-C/E/F/G/I-like [K11252]
129654800: histone H2B type 2-E [K11252]
129654805: histone H2B type 2-E-like [K11252]
129654808: histone H2B type 2-E-like [K11252]
H3-4 (129623019): histone H3.1t [K11253]
129639200: histone H3.3A-like [K11253]
129645572: histone H3.1 [K11253]
129645574: histone H3.1 [K11253]
129645577: histone H3.1 [K11253]
129645578: histone H3.1-like [K11253]
129652912: histone H3.3A [K11253]
129652933: histone H3.3C-like [K11253]
129654803: histone H3 [K11253]
HDAC3 (129634157): histone deacetylase 3 [K11404; EC 3.5.1.98]
HDAC8 (129639736): histone deacetylase 8 [K11405; EC 3.5.1.98]
HDAC5 (129648920): histone deacetylase 4/5 [K11406; EC 3.5.1.98]
HDAC4 (129655771): histone deacetylase 4/5 [K11406; EC 3.5.1.98]
HDAC6 (129639026): histone deacetylase 6 [K11407; EC 3.5.1.98]
HDAC7 (129652837): histone deacetylase 7 [K11408; EC 3.5.1.98]
HDAC9 (129658991): histone deacetylase 9 [K11409; EC 3.5.1.98]
HDAC11 (129635282): histone deacetylase 11 [K11418; EC 3.5.1.98]
SLC29A3 (129619789): solute carrier family 29 (equilibrative nucleoside transporter), member 1/2/3 [K15014]
SLC29A1 (129645847): solute carrier family 29 (equilibrative nucleoside transporter), member 1/2/3 [K15014]
SLC29A2 (129652291): solute carrier family 29 (equilibrative nucleoside transporter), member 1/2/3 [K15014]
PDYN (129624998): proenkephalin B (prodynorphin) [K15840]
SHC2 (129642198): SHC-transforming protein 2 [K17447]
SHC3 (129651700): SHC-transforming protein 3 [K17448]
SHC4 (129621498): SHC-transforming protein 4 [K17449]
HDAC10 (129636216): histone deacetylase 10 [K18671; EC 3.5.1.98]
